A KEGG organism pathway
Organism: Hyaena hyaena (striped hyena) (Eukaryotes > Animals > Mammals > Carnivora)
Derived from the reference map by orthology, which does not show that the pathway is active here.

Genes
NEU1 (120221925): sialidase-1 [K01186; EC 3.2.1.18]
MAN2C1 (120235747): alpha-mannosidase [K01191; EC 3.2.1.24]
MANBA (120222818): beta-mannosidase [K01192; EC 3.2.1.25]
GBA1 (120244687): glucosylceramidase [K01201; EC 3.2.1.45]
FUCA2 (120231008): plasma alpha-L-fucosidase isoform X1 [K01206; EC 3.2.1.51]
FUCA1 (120232693): tissue alpha-L-fucosidase [K01206; EC 3.2.1.51]
ENGASE (120228264): mannosyl-glycoprotein endo-beta-N-acetylglucosaminidase [K01227; EC 3.2.1.96]
AGA (120222109): N4-(beta-N-acetylglucosaminyl)-L-asparaginase [K01444; EC 3.5.1.26]
GLB1 (120246256): beta-galactosidase [K12309; EC 3.2.1.23]
MAN2B1 (120245274): lysosomal alpha-mannosidase [K12311; EC 3.2.1.24]
NEU4 (120229544): sialidase-2/3/4 [K12357; EC 3.2.1.18]
NEU3 (120229636): sialidase-2/3/4 [K12357; EC 3.2.1.18]
NEU2 (120233362): sialidase-2/3/4 [K12357; EC 3.2.1.18]
HEXA (120235507): beta-hexosaminidase subunit alpha [K12373; EC 3.2.1.52]
HEXB (120238369): beta-hexosaminidase subunit beta [K12373; EC 3.2.1.52]
HEXD (120228174): hexosaminidase [K14459; EC 3.2.1.52]
GBA2 (120221288): non-lysosomal glucosylceramidase [K17108; EC 3.2.1.45]

Name of this pathway: Other glycan degradation - Hyaena hyaena (striped hyena)
KEGG pathway hhv00511
Class: Metabolism > Glycan biosynthesis and metabolism
